Archaella in Cuniculiplasma divulgatum PM4 JCM 30641

Genome GCF_900090055.1 (Thermoplasmatota); 2 of 14 orthologous groups present.

- ArlJ, Archaellum membrane component ArlJ/FlaJ (COG1955): CPM_RS03385 (WP_077076078.1, 323 aa)
- AbfR1, Transcriptional regulator of archaellar biosynthesis/biofilm formation AfbR (COG3355): CPM_RS04115 (WP_021788667.1, 127 aa)
Not found in this genome: ArlA (COG1681), ArlH (COG2874), ArlD (COG3351), ArlC (COG3352), ArlF (COG3353), ArlG (COG3354), ArnR (COG4742), ArlK (COG6082), ArlX (COG6090), CheF (COG2469), EarA (COG3373), TbsP (COG6084)
